Organism: Tyto alba. Proteins placed by automatic annotation (unreviewed entries).

Sub-pathway: (R)-lactate from methylglyoxal
Step 1 of 2: lactoylglutathione lyase (EC 4.4.1.5). Genes: N341_10512 (A0A093FJ39)
  (R)-S-lactoylglutathione = methylglyoxal + glutathione [RHEA:19069]

Pathway: methylglyoxal degradation (secondary metabolite metabolism) in Tyto alba.
